Menaquinone biosynthesis in Sphingomonas aurantiaca

Class: Quinol/quinone metabolism. Proteins placed by automatic annotation (unreviewed entries).

Sub-pathway: menaquinol from 1,4-dihydroxy-2-naphthoate
Step 2 of 2: demethylmenaquinone methyltransferase (EC 2.1.1.163); 2-methoxy-6-polyprenyl-1,4-benzoquinol methylase (EC 2.1.1.201). Genes: ubiE (C8J26_1386, A0A2T5GP74)
  a 2-demethylmenaquinol + S-adenosyl-L-methionine = a menaquinol + S-adenosyl-L-homocysteine + H(+) [RHEA:42640]
  a 2-methoxy-6-(all-trans-polyprenyl)benzene-1,4-diol + S-adenosyl-L-methionine = a 5-methoxy-2-methyl-3-(all-trans-polyprenyl)benzene-1,4-diol + S-adenosyl-L-homocysteine + H(+) [RHEA:28286]
